Organism: Oryza sativa Japonica Group
Source: MapMan bin assignment (MapMan store resource 541)

Genes assigned to this bin (1):
- LOC4333499 (type IV inositol polyphosphate 5-phosphatase 11)

MapMan bin: Multi-process regulation > phosphatidylinositol and inositol phosphate system > degradation > 5-phosphatase activities > type-IV inositol-polyphosphate 5-phosphatase
Identifier: 27.6.2.3.3
Parent bin: Multi-process regulation > phosphatidylinositol and inositol phosphate system > degradation > 5-phosphatase activities
